Organism: Virgisporangium aliadipatigenens. Proteins placed by automatic annotation (unreviewed entries).

Member: phosphoenolpyruvate guanylyltransferase (EC 2.7.7.105). Genes: cofC (Val02_26220, A0A8J3YIK4)
  phosphoenolpyruvate + GTP + H(+) = enolpyruvoyl-2-diphospho-5'-guanosine + diphosphate [RHEA:30519]

Pathway: coenzyme F420 biosynthesis (cofactor biosynthesis) in Virgisporangium aliadipatigenens.
